Cytoskeleton organisation > microtubular network > microtubule dynamics > microtubule (MT) plus-end-tracking > MT plus-end-tracking protein (SPR1)
Anthoceros agrestis, MapMan bin assignment (PLAZA 5.0)

Identifier: 20.1.5.1.3
Parent bin: Cytoskeleton organisation > microtubular network > microtubule dynamics > microtubule (MT) plus-end-tracking

Genes assigned to this bin (1):
- AagrBONN_evm.TU.Sc2ySwM_228.2225
